# Thiamine metabolism - Cellulosilyticum lentocellum
KEGG pathway cle00730
Organism: Cellulosilyticum lentocellum (Prokaryotes > Bacteria > Clostridia > Cellulosilyticum)
Projected from a reference pathway through KEGG orthologs, so not all of it need apply to this organism.
Class: Metabolism > Metabolism of cofactors and vitamins

Thiamine salvage pathway, HMP/HET => TMP (module M00899, complete in this genome)
1. 5-(2-Hydroxyethyl)-4-methylthiazole => 4-Methyl-5-(2-phosphooxyethyl)thiazole. ATP + 5-(2-Hydroxyethyl)-4-methylthiazole <=> ADP + 4-Methyl-5-(2-phosphooxyethyl)thiazole (R04448, EC 2.7.1.50). Catalysed by hydroxyethylthiazole kinase: Clole_3148.
2. New starting compound: 4-Amino-5-hydroxymethyl-2-methylpyrimidine => 4-Amino-2-methyl-5-(phosphooxymethyl)pyrimidine. ATP + 4-Amino-5-hydroxymethyl-2-methylpyrimidine <=> ADP + 4-Amino-2-methyl-5-(phosphooxymethyl)pyrimidine (R03471, EC 2.7.1.49). Catalysed by hydroxymethylpyrimidine/phosphomethylpyrimidine kinase: Clole_3146.
3. 4-Amino-2-methyl-5-(phosphooxymethyl)pyrimidine => 4-Amino-5-hydroxymethyl-2-methylpyrimidine diphosphate. ATP + 4-Amino-2-methyl-5-(phosphooxymethyl)pyrimidine <=> ADP + 4-Amino-5-hydroxymethyl-2-methylpyrimidine diphosphate (R04509, EC 2.7.4.7). Catalysed by hydroxymethylpyrimidine/phosphomethylpyrimidine kinase: Clole_3146.
4. 4-Amino-5-hydroxymethyl-2-methylpyrimidine diphosphate + 4-Methyl-5-(2-phosphooxyethyl)thiazole => Thiamin monophosphate. 4-Amino-5-hydroxymethyl-2-methylpyrimidine diphosphate + 4-Methyl-5-(2-phosphooxyethyl)thiazole <=> Diphosphate + Thiamin monophosphate (R03223, EC 2.5.1.3). Catalysed by thiamine-phosphate pyrophosphorylase: Clole_3147.

Thiamine biosynthesis, prokaryotes, AIR (+ DXP/tyrosine) => TMP/TPP (module M00127, partly present)
1. Sulfur-carrier protein => Adenylyl-[sulfur-carrier protein]. Reaction R07459. No gene is listed for this step.
2. Adenylyl-[sulfur-carrier protein] => Thiocarboxy-[sulfur-carrier protein]. [Enzyme]-S-sulfanylcysteine + Adenylyl-[sulfur-carrier protein] + Reduced acceptor <=> AMP + Thiocarboxy-[sulfur-carrier protein] + [Enzyme]-cysteine + Acceptor (R07461, EC 2.8.1.4). Catalysed by tRNA uracil 4-sulfurtransferase: Clole_2136.
3. New starting compound: L-Tyrosine => Iminoglycine. L-Tyrosine + S-Adenosyl-L-methionine + Reduced acceptor <=> Iminoglycine + 4-Cresol + 5'-Deoxyadenosine + L-Methionine + Acceptor (R10246, EC 4.1.99.19). Catalysed by 2-iminoacetate synthase: Clole_2658.
4. 1-Deoxy-D-xylulose 5-phosphate + Iminoglycine + Thiocarboxy-[sulfur-carrier protein] => 2-[(2R,5Z)-2-Carboxy-4-methylthiazol-5(2H)-ylidene]ethyl phosphate. Reaction R10247. No gene is listed for this step.
5. 2-[(2R,5Z)-2-Carboxy-4-methylthiazol-5(2H)-ylidene]ethyl phosphate => 2-(2-Carboxy-4-methylthiazol-5-yl)ethyl phosphate. Reaction R09977. No gene is listed for this step.
6. New starting compound: Aminoimidazole ribotide => 4-Amino-2-methyl-5-(phosphooxymethyl)pyrimidine. Aminoimidazole ribotide + S-Adenosyl-L-methionine <=> 4-Amino-2-methyl-5-(phosphooxymethyl)pyrimidine + 5'-Deoxyadenosine + L-Methionine + Formate + CO (R03472, EC 4.1.99.17). Catalysed by phosphomethylpyrimidine synthase: Clole_1158.
7. 4-Amino-2-methyl-5-(phosphooxymethyl)pyrimidine => 4-Amino-5-hydroxymethyl-2-methylpyrimidine diphosphate. Reaction R04509 (Clole_3146), as in step 3 of module M00899.
8. 4-Amino-5-hydroxymethyl-2-methylpyrimidine diphosphate + 2-(2-Carboxy-4-methylthiazol-5-yl)ethyl phosphate => Thiamin monophosphate. 4-Amino-5-hydroxymethyl-2-methylpyrimidine diphosphate + 2-(2-Carboxy-4-methylthiazol-5-yl)ethyl phosphate <=> Thiamin monophosphate + Diphosphate + CO2 (R10712, EC 2.5.1.3). Catalysed by thiamine-phosphate pyrophosphorylase: Clole_3147.
9. Thiamin monophosphate => Thiamin diphosphate. Reaction R00617. No gene is listed for this step.

Further reactions
- Thiamin monophosphate => Thiamine. Thiamin monophosphate + H2O <=> Thiamine + Orthophosphate (R02135, EC 3.1.3.1, 3.1.3.100). Catalysed by alkaline phosphatase: Clole_3865; ribosome biogenesis GTPase / thiamine phosphate phosphatase: Clole_1780, Clole_4206.
- Thiamine => Thiamin diphosphate. ATP + Thiamine <=> AMP + Thiamin diphosphate (R00619, EC 2.7.6.2). Catalysed by thiamine pyrophosphokinase: Clole_1782.
- Thiamin diphosphate => Thiamin monophosphate. Thiamin diphosphate + H2O <=> Thiamin monophosphate + Orthophosphate (R00615, EC 3.6.1.-). Catalysed by ribosome biogenesis GTPase / thiamine phosphate phosphatase: Clole_1780, Clole_4206.
- Thiamin diphosphate => Thiamin triphosphate. Thiamin diphosphate + ADP <=> Thiamin triphosphate + AMP (R11319, EC 2.7.4.3). Catalysed by adenylate kinase: Clole_3525.
- D-Glyceraldehyde 3-phosphate + Pyruvate => 1-Deoxy-D-xylulose 5-phosphate. Pyruvate + D-Glyceraldehyde 3-phosphate <=> 1-Deoxy-D-xylulose 5-phosphate + CO2 (R05636, EC 2.2.1.7). Catalysed by 1-deoxy-D-xylulose-5-phosphate synthase: Clole_1750.
- [Enzyme]-cysteine + L-Cysteine => [Enzyme]-S-sulfanylcysteine. [Enzyme]-cysteine + L-Cysteine <=> [Enzyme]-S-sulfanylcysteine + L-Alanine (R07460, EC 2.8.1.7). Catalysed by cysteine desulfurase: Clole_2841, Clole_2135, Clole_2254.

Modules complete in this genome
- Thiamine salvage pathway, HMP/HET => TMP (M00899)
